Organism: Mus musculus (translated from human by orthology)
Evidence: text mining, prediction, high-throughput screens or automatic expansion of pathway diagrams; not curated as such by hand

Text-mined or predicted regulation:
- Myod1 (Myoblast determination protein 1) induces transcription of [this gene product] [ExTRI; PMID 1313772, 17487425, 18211587, 8262151, 9001211, 9016574, 9235903, 9690516]
- Myog (Myogenin) induces transcription of [this gene product] [ExTRI; PMID 1313772, 15930130, 2163343, 23732671, 8262151, 8393137]
- Myf5 (Myogenic factor 5) induces transcription of [this gene product] [GEREDB, PAZAR, DoRothEA confidence D; PMID 8816499, 12760745, 9571041]
- Tcf3 induces transcription of [this gene product] [ExTRI, GEREDB; PMID 12493738, 18211587]
- Ascl1 (Achaete-scute homolog 1) induces transcription of [this gene product] [GEREDB; PMID 1314394]
- Ascl2 (Achaete-scute homolog 2) induces transcription of [this gene product] [GEREDB; PMID 1314394]
- E2f1 (Transcription factor E2F1) represses transcription of [this gene product] [GEREDB; PMID 8995365]
- Hes1 (Transcription factor HES-1) induces transcription of [this gene product] [ExTRI; PMID 10607593]
- Id1 (DNA-binding protein inhibitor ID-1) represses transcription of [this gene product] [ExTRI, GEREDB; PMID 9235903]
- Id3 (DNA-binding protein inhibitor ID-3) induces transcription of [this gene product] [ExTRI; PMID 9016574]
- Jun (Transcription factor Jun) induces transcription of [this gene product] [ExTRI; PMID 1313772]
- Junb (Transcription factor JunB) induces transcription of [this gene product] [ExTRI; PMID 1313772]
- Maz induces transcription of [this gene product] [ExTRI; PMID 18710939]
- Myf6 (Myogenic factor 6) induces transcription of [this gene product] [ExTRI; PMID 1847137]
- Nfatc1 induces transcription of [this gene product] [ExTRI; PMID 15930130]
- Nfix induces transcription of [this gene product] [ExTRI; PMID 20178747]
- Nfkb1 (Nuclear factor NF-kappa-B p105 subunit) induces transcription of [this gene product] [ExTRI; PMID 8247545]
- Nr3c2 induces transcription of [this gene product] [ExTRI; PMID 21797989]
- Nr4a1 (Nuclear receptor subfamily 4 group A member 1) induces transcription of [this gene product] [ExTRI; PMID 9020856]
- Pax7 (Paired box protein Pax-7) induces transcription of [this gene product] [ExTRI; PMID 20178747]
- Rcor2 (REST corepressor 2) induces transcription of [this gene product] [ExTRI; PMID 8393137]
- Sp1 induces transcription of [this gene product] [ExTRI; PMID 8382608]
- Tcf21 induces transcription of [this gene product] [ExTRI; PMID 12493738]
- Twist2 represses transcription of [this gene product] [ExTRI, GEREDB; PMID 18211587]
- Transcription factors without a cited paper, each regulates transcription of [this gene product]: Adnp [ReMap, DoRothEA confidence D]; Ctcf, Egr1, Ep300, Jund, Nanog, Pou5f1, Rad21, Tcf12 [ENCODE-distal]; Fos, Sox2 [PAZAR, DoRothEA confidence D]

Target: Ckm
Identifier: P07310
Protein name: Creatine kinase M-type